Organism: Gordonia humi. Proteins placed by automatic annotation (unreviewed entries).

Sub-pathway: isopentenyl diphosphate from 1-deoxy-D-xylulose 5-phosphate
Step 1 of 6: 1-deoxy-D-xylulose-5-phosphate reductoisomerase (EC 1.1.1.267). Genes: dxr (BKA16_002602, A0A840F750)
  2-C-methyl-D-erythritol 4-phosphate + NADP(+) = 1-deoxy-D-xylulose 5-phosphate + NADPH + H(+) [RHEA:13717]
Step 2 of 6: 2-C-methyl-D-erythritol 4-phosphate cytidylyltransferase (EC 2.7.7.60). Genes: ispD (BKA16_001098, A0A840EXM2)
  2-C-methyl-D-erythritol 4-phosphate + CTP + H(+) = 4-CDP-2-C-methyl-D-erythritol + diphosphate [RHEA:13429]
Step 3 of 6: 4-(cytidine 5'-diphospho)-2-C-methyl-D-erythritol kinase (EC 2.7.1.148). Genes: ispE (BKA16_001902, A0A840F514)
  4-CDP-2-C-methyl-D-erythritol + ATP = 4-CDP-2-C-methyl-D-erythritol 2-phosphate + ADP + H(+) [RHEA:18437]
Step 4 of 6: 2-C-methyl-D-erythritol 2,4-cyclodiphosphate synthase (EC 4.6.1.12). Genes: ispF (BKA16_001099, A0A840F4R6)
  4-CDP-2-C-methyl-D-erythritol 2-phosphate = 2-C-methyl-D-erythritol 2,4-cyclic diphosphate + CMP [RHEA:23864]
Step 5 of 6: (E)-4-hydroxy-3-methylbut-2-enyl-diphosphate synthase (flavodoxin) (EC 1.17.7.3). Genes: ispG (BKA16_002604, A0A840EWK1)
  (2E)-4-hydroxy-3-methylbut-2-enyl diphosphate + oxidized [flavodoxin] + H2O + 2 H(+) = 2-C-methyl-D-erythritol 2,4-cyclic diphosphate + reduced [flavodoxin] [RHEA:43604]
Step 6 of 6: 4-hydroxy-3-methylbut-2-enyl diphosphate reductase (EC 1.17.7.4). Genes: ispH (BKA16_002100, A0A840EZ07)
  isopentenyl diphosphate + 2 oxidized [2Fe-2S]-[ferredoxin] + H2O = (2E)-4-hydroxy-3-methylbut-2-enyl diphosphate + 2 reduced [2Fe-2S]-[ferredoxin] + 2 H(+) [RHEA:24488]
  dimethylallyl diphosphate + 2 oxidized [2Fe-2S]-[ferredoxin] + H2O = (2E)-4-hydroxy-3-methylbut-2-enyl diphosphate + 2 reduced [2Fe-2S]-[ferredoxin] + 2 H(+) [RHEA:24825]

Pathway: isopentenyl diphosphate biosynthesis via DXP pathway (isoprenoid biosynthesis) in Gordonia humi.
